Selenocysteinyl-tRNA(Sec) biosynthesis in Thermomonospora cellulosilytica

Class: Aminoacyl-tRNA biosynthesis. Proteins placed by automatic annotation (unreviewed entries).

Sub-pathway: L-seryl-tRNA(Sec) from L-serine and tRNA(Sec)
Step 1 of 1: serine--tRNA ligase (EC 6.1.1.11). Genes: serS (HNR21_001161, A0A7W3R7A2)
  tRNA(Sec) + L-serine + ATP = L-seryl-tRNA(Sec) + AMP + diphosphate + H(+) [RHEA:42580]
  tRNA(Ser) + L-serine + ATP = L-seryl-tRNA(Ser) + AMP + diphosphate + H(+) [RHEA:12292]

Sub-pathway: selenocysteinyl-tRNA(Sec) from L-seryl-tRNA(Sec) (bacterial route)
Step 1 of 1: L-seryl-tRNA(Sec) selenium transferase (EC 2.9.1.1). Genes: selA (HNR21_004972, A0A7W3RBA1)
  L-seryl-tRNA(Sec) + selenophosphate + H(+) = L-selenocysteinyl-tRNA(Sec) + phosphate [RHEA:22728]
